IMP biosynthesis via salvage pathway in Mytilus galloprovincialis

Class: Purine metabolism. Proteins placed by automatic annotation (unreviewed entries).

Sub-pathway: IMP from hypoxanthine
Step 1 of 1: hypoxanthine phosphoribosyltransferase (EC 2.4.2.8). Genes: MGAL_10B042839 (A0A8B6GN96)
  IMP + diphosphate = hypoxanthine + 5-phospho-alpha-D-ribose 1-diphosphate [RHEA:17973]
